Organism: Tripterygium wilfordii
Source: MapMan bin assignment (PLAZA 5.0)

Component NdhS (2):
TWI81G0713, TWI60G1670

Component NdhT (1):
TWI23G0443

Component NdhU (1):
TWI63G1062

Component NdhV (2):
TWI18G0796, TWI36G0749

MapMan bin: Photosynthesis > photophosphorylation > chlororespiration > NADH dehydrogenase-like (NDH) complex > electron donor-binding subcomplex E
Identifier: 1.1.8.1.5
Parent bin: Photosynthesis > photophosphorylation > chlororespiration > NADH dehydrogenase-like (NDH) complex
Child terms with annotated genes: Photosynthesis > photophosphorylation > chlororespiration > NADH dehydrogenase-like (NDH) complex > electron donor-binding subcomplex E > component NdhS (2); Photosynthesis > photophosphorylation > chlororespiration > NADH dehydrogenase-like (NDH) complex > electron donor-binding subcomplex E > component NdhT (1); Photosynthesis > photophosphorylation > chlororespiration > NADH dehydrogenase-like (NDH) complex > electron donor-binding subcomplex E > component NdhU (1); Photosynthesis > photophosphorylation > chlororespiration > NADH dehydrogenase-like (NDH) complex > electron donor-binding subcomplex E > component NdhV (2)
